One subsystem of EMBL GEMs Roseospirillum parvum 930I, a genome-scale metabolic model of Roseospirillum parvum 930I: 29 reactions and 21 genes.
The model file names no subsystems; reactions are grouped by the subsystem or pathway that their identifiers have in BiGG, VMH, KEGG or MetaCyc, so a group may be only a fragment of its pathway.

1. Acetylornithine deacetylase, EC 3.5.1.16
   N2-Acetyl-L-ornithine + H2O -> Acetate + Ornithine  (cytosol)

2. Ornithine carbamoyltransferase, EC 2.1.3.3
   Carbamoyl phosphate + Ornithine <-> L-Citrulline + H+ + Phosphate  (cytosol)
   Genes: WP_092615188.1

3. Argininosuccinate synthase, EC 6.3.4.5
   L-Aspartate + ATP + L-Citrulline -> AMP + N(omega)-(L-Arginino)succinate + H+ + Diphosphate  (cytosol)
   Genes: WP_092617580.1

4. Argininosuccinate lyase, EC 4.3.2.1
   N(omega)-(L-Arginino)succinate <-> L-Arginine + Fumarate  (cytosol)
   Genes: WP_092618038.1

5. Ornithine cyclodeaminase, EC 4.3.1.12
   Ornithine -> Ammonium + L-Proline  (cytosol)
   Genes: WP_092618045.1

6. Proline dehydrogenase, EC 1.5.99.8
   Flavin adenine dinucleotide oxidized + L-Proline -> 1-Pyrroline-5-carboxylate + Flavin adenine dinucleotide reduced + H+  (cytosol)
   Genes: WP_092620705.1

7. 1-pyrroline-5-carboxylate dehydrogenase, EC 1.5.1.12
   1-Pyrroline-5-carboxylate + 2 H2O + Nicotinamide adenine dinucleotide -> L-Glutamate + H+ + Nicotinamide adenine dinucleotide - reduced  (cytosol)
   Genes: WP_092620705.1

8. N-acetylglutamate synthase, EC 2.3.1.1
   Acetyl-CoA + L-Glutamate -> N-Acetyl-L-glutamate + Coenzyme A + H+  (cytosol)
   Genes: WP_092614004.1

9. Acetylglutamate kinase, EC 2.7.2.8
   N-Acetyl-L-glutamate + ATP -> N-Acetyl-L-glutamyl 5-phosphate + ADP  (cytosol)
   Genes: WP_092615164.1

10. N-acetyl-g-glutamyl-phosphate reductase, EC 1.2.1.38
   N-Acetyl-L-glutamate 5-semialdehyde + Nicotinamide adenine dinucleotide phosphate + Phosphate <-> N-Acetyl-L-glutamyl 5-phosphate + H+ + Nicotinamide adenine dinucleotide phosphate - reduced  (cytosol)

11. Acetylornithine transaminase, EC 2.6.1.11
   N2-Acetyl-L-ornithine + 2-Oxoglutarate <-> N-Acetyl-L-glutamate 5-semialdehyde + L-Glutamate  (cytosol)
   Genes: WP_092614102.1

12. Glutamate 5-kinase, EC 2.7.2.11
   ATP + L-Glutamate -> ADP + L-Glutamate 5-phosphate  (cytosol)
   Genes: WP_092617908.1

13. Glutamate-5-semialdehyde dehydrogenase, EC 1.2.1.41
   L-Glutamate 5-phosphate + H+ + Nicotinamide adenine dinucleotide phosphate - reduced -> L-Glutamate 5-semialdehyde + Nicotinamide adenine dinucleotide phosphate + Phosphate  (cytosol)
   Genes: WP_092617911.1

14. L-glutamate 5-semialdehyde dehydratase (spontaneous)
   L-Glutamate 5-semialdehyde -> 1-Pyrroline-5-carboxylate + H+ + H2O  (cytosol)
   Genes: none (spontaneous)

15. Pyrroline-5-carboxylate reductase, EC 1.5.1.2
   1-Pyrroline-5-carboxylate + 2 H+ + Nicotinamide adenine dinucleotide phosphate - reduced -> Nicotinamide adenine dinucleotide phosphate + L-Proline  (cytosol)
   Genes: WP_092618229.1

16. 2-keto-4-methylthiobutyrate transamination, EC 2.6.1.5, 2.6.1.57
   L-Glutamate + 2-keto-4-methylthiobutyrate -> 2-Oxoglutarate + L-Methionine  (cytosol)
   Genes: WP_092615054.1

17. 4-aminobutyrate transaminase, EC 2.6.1.19
   4-Aminobutanoate + 2-Oxoglutarate -> L-Glutamate + Succinic semialdehyde  (cytosol)
   Genes: WP_092614102.1

18. Succinate-semialdehyde dehydrogenase (NAD), EC 1.2.1.24
   H2O + Nicotinamide adenine dinucleotide + Succinic semialdehyde -> 2 H+ + Nicotinamide adenine dinucleotide - reduced + Succinate  (cytosol)
   Genes: WP_092616883.1 or WP_092617690.1

19. Succinate-semialdehyde dehydrogenase (NADP), EC 1.2.1.79
   H2O + Nicotinamide adenine dinucleotide phosphate + Succinic semialdehyde -> 2 H+ + Nicotinamide adenine dinucleotide phosphate - reduced + Succinate  (cytosol)
   Genes: WP_092613941.1 or WP_092616883.1 or WP_092617690.1

20. Putrescine Transaminase, EC 2.6.1.82
   2-Oxoglutarate + Putrescine -> 4-Aminobutanal + L-Glutamate  (cytosol)

21. Aminobutyraldehyde dehydrogenase, EC 1.2.1.3
   4-Aminobutanal + H2O + Nicotinamide adenine dinucleotide -> 4-Aminobutanoate + 2 H+ + Nicotinamide adenine dinucleotide - reduced  (cytosol)
   Genes: WP_092616883.1

22. Adenosylmethionine decarboxylase, EC 4.1.1.50
   S-Adenosyl-L-methionine + H+ -> S-Adenosylmethioninamine + CO2  (cytosol)

23. Spermidine synthase, EC 2.5.1.16
   S-Adenosylmethioninamine + Putrescine -> 5-Methylthioadenosine + H+ + Spermidine  (cytosol)

24. 5  methylthioadenosine phosphorylase, EC 2.4.2.28
   5-Methylthioadenosine + Phosphate -> Adenine + 5-Methylthio-5-deoxy-D-ribose 1-phosphate  (cytosol)
   Genes: WP_092615738.1

25. 5-methylthioribose-1-phosphate isomerase, EC 5.3.1.23
   5-Methylthio-5-deoxy-D-ribose 1-phosphate <-> 5-Methylthio-5-deoxy-D-ribulose 1-phosphate  (cytosol)
   Genes: WP_092615730.1

26. 5-Methylthio-5-deoxy-D-ribulose 1-phosphate dehydratase, EC 4.2.1.109
   5-Methylthio-5-deoxy-D-ribulose 1-phosphate -> H2O + 2,3-diketo-5-methylthio-1-phosphopentane  (cytosol)

27. 2 3 diketo 5 methylthio 1 phosphopentane degradation reaction
   3 H2O + 2,3-diketo-5-methylthio-1-phosphopentane -> Formate + 6 H+ + Phosphate + 2-keto-4-methylthiobutyrate  (cytosol)

28. Aminopeptidase (pro-gly)
   H2O + L-Prolinylglycine -> Glycine + L-Proline  (cytosol)
   Genes: WP_092616677.1 or WP_092617994.1

29. Carbamoyl-phosphate synthase (glutamine-hydrolysing), EC 6.3.5.5
   2 ATP + L-Glutamine + H2O + Bicarbonate -> 2 ADP + Carbamoyl phosphate + L-Glutamate + 2 H+ + Phosphate  (cytosol)
   Genes: WP_092614026.1 or WP_092614027.1 or (WP_092614026.1 and WP_092614027.1)

Genes: WP_092614102.1, WP_092616883.1, WP_092615164.1, WP_092614004.1, WP_092616677.1, WP_092617994.1, WP_092618038.1, WP_092617580.1, WP_092614026.1, WP_092614027.1, WP_092617911.1, WP_092617908.1, WP_092615738.1, WP_092615730.1, WP_092615188.1, WP_092618045.1, WP_092620705.1, WP_092618229.1, WP_092617690.1, WP_092613941.1, WP_092615054.1

Subsystem: Arginine and proline metabolism